Organism: Gallibacterium anatis UMN179, genome GCF_000209675.1 (Gammaproteobacteria); 9 of 12 orthologous groups of one pathway present.

- AtpA, FoF1-type ATP synthase, alpha subunit (COG0056; EC 7.1.2.2): UMN179_RS06065 (WP_013745999.1, 513 aa)
  ATP + H2O + 4 H(+)(in) = ADP + phosphate + 5 H(+)(out)
- AtpD, FoF1-type ATP synthase, beta subunit (COG0055; EC 7.1.2.2): UMN179_RS06055 (WP_013745997.1, 457 aa)
  ATP + H2O + 4 H(+)(in) = ADP + phosphate + 5 H(+)(out)
- AtpG, FoF1-type ATP synthase, gamma subunit (COG0224; EC 7.1.2.2): UMN179_RS06060 (WP_013745998.1, 288 aa)
  ATP + H2O + 4 H(+)(in) = ADP + phosphate + 5 H(+)(out)
- AtpH, FoF1-type ATP synthase, delta subunit (COG0712; EC 7.1.2.2): UMN179_RS06070 (WP_013746000.1, 177 aa)
  ATP + H2O + 4 H(+)(in) = ADP + phosphate + 5 H(+)(out)
- AtpC, FoF1-type ATP synthase, epsilon subunit (COG0355; EC 7.1.2.2): UMN179_RS06050 (WP_013745996.1, 141 aa)
  ATP + H2O + 4 H(+)(in) = ADP + phosphate + 5 H(+)(out)
- AtpB, FoF1-type ATP synthase, membrane subunit a (COG0356; EC 7.1.2.2): UMN179_RS06085 (WP_013746003.1, 269 aa)
  ATP + H2O + 4 H(+)(in) = ADP + phosphate + 5 H(+)(out)
- AtpF, FoF1-type ATP synthase, membrane subunit b or b' (COG0711; EC 7.1.2.2): UMN179_RS05205 (WP_013745844.1, 1746 aa), UMN179_RS06075 (WP_013746001.1, 156 aa)
  ATP + H2O + 4 H(+)(in) = ADP + phosphate + 5 H(+)(out)
- AtpE, FoF1-type ATP synthase, membrane subunit c/Archaeal/vacuolar-type H+-ATPase, subunit K (COG0636; EC 7.1.2.2): UMN179_RS06080 (WP_013746002.1, 84 aa)
  ATP + H2O + 4 H(+)(in) = ADP + phosphate + 5 H(+)(out)
- AtpI, FoF1-type ATP synthase accessory protein AtpI (COG3312; EC 7.1.2.2): UMN179_RS06090 (WP_013746004.1, 131 aa)
  ATP + H2O + 4 H(+)(in) = ADP + phosphate + 5 H(+)(out)
Not found in this genome: AtpZ (COG5336), Atp1 (COG5756), AtpR (COG5757)

Pathway or system: FoF1-type ATP synthase.
